L-tryptophan biosynthesis in Paraburkholderia silviterrae

Class: Amino-acid biosynthesis. Proteins placed by automatic annotation (unreviewed entries).

Sub-pathway: L-tryptophan from chorismate
Step 1 of 5: anthranilate synthase (EC 4.1.3.27). Genes: trpE (EYW47_29770, A0A4R5M2N1)
  chorismate + L-glutamine = anthranilate + pyruvate + L-glutamate + H(+) [RHEA:21732]
Step 2 of 5: anthranilate phosphoribosyltransferase (EC 2.4.2.18). Genes: trpD (EYW47_29780, A0A4R5M244)
  N-(5-phospho-beta-D-ribosyl)anthranilate + diphosphate = 5-phospho-alpha-D-ribose 1-diphosphate + anthranilate [RHEA:11768]
Step 3 of 5: phosphoribosylanthranilate isomerase (EC 5.3.1.24). Genes: trpF (EYW47_02735, A0A4R5MG64)
  N-(5-phospho-beta-D-ribosyl)anthranilate = 1-(2-carboxyphenylamino)-1-deoxy-D-ribulose 5-phosphate [RHEA:21540]
Step 4 of 5: indole-3-glycerol-phosphate synthase (EC 4.1.1.48). Genes: trpC (EYW47_29785, A0A4R5M3D8)
  1-(2-carboxyphenylamino)-1-deoxy-D-ribulose 5-phosphate + H(+) = (1S,2R)-1-C-(indol-3-yl)glycerol 3-phosphate + CO2 + H2O [RHEA:23476]
Step 5 of 5: tryptophan synthase (EC 4.2.1.20). Genes: trpB (EYW47_02730, A0A4R5MGA9), trpA (EYW47_02720, A0A4R5MHK0)
  (1S,2R)-1-C-(indol-3-yl)glycerol 3-phosphate + L-serine = D-glyceraldehyde 3-phosphate + L-tryptophan + H2O [RHEA:10532]
